Organism: Anoxybacillus thermarum. Proteins placed by automatic annotation (unreviewed entries).

Sub-pathway: S-adenosyl-L-methionine from L-methionine
Step 1 of 1: methionine adenosyltransferase (EC 2.5.1.6). Genes: metK (LH47_01946, A0A0D0RQS8)
  L-methionine + ATP + H2O = S-adenosyl-L-methionine + phosphate + diphosphate [RHEA:21080]

Pathway: S-adenosyl-L-methionine biosynthesis (amino-acid biosynthesis) in Anoxybacillus thermarum.
